Peroxisomal fatty acid beta-oxidation in Zymoseptoria brevis

Class: Lipid metabolism. Proteins placed by automatic annotation (unreviewed entries).

Member: acyl-CoA oxidase (EC 1.3.3.6). Genes: TI39_contig5824g00007 (A0A0F4G645), TI39_contig4118g00024 (A0A0F4GD88)
  a 2,3-saturated acyl-CoA + O2 = a (2E)-enoyl-CoA + H2O2 [RHEA:38959]
